Proteasomal Pup-dependent pathway in Cellulomonas cellasea DSM 20118

Class: Protein degradation. Proteins placed by automatic annotation (unreviewed entries).

Other members. Genes: pafA (Q760_05400, A0A0A0B271), pup (Q760_05415, A0A0A0B3Z8), prcA (Q760_05405, A0A0A0B6J6)
